AGORA2 Agrobacterium tumefaciens F2: Nitrogen metabolism
Organism: Agrobacterium tumefaciens F2
3 reactions and 2 genes.

- H+ + NADH + Nitrate → H2O + NAD+ + Nitrite in the cytosol. nitrate reductase NADH (EC 1.7.1.1), encoded by 1050720.3.peg.3309.
- H+ + NADPH + Nitrate → H2O + NADP+ + Nitrite in the cytosol. nitrate reductase NADPH (EC 1.7.1.3), encoded by 1050720.3.peg.3309. MetaNetX MNXR6576.
- H2O + 2 H+ + (-)-Ureidoglycolate → CO2 + glyoxylate + 2 Ammonium in the cytosol. Ureidoglycolate hydrolase (EC 3.5.3.19), encoded by g.23531.CDS.894. MetaNetX MNXR84388.

Genes: 1050720.3.peg.3309, g.23531.CDS.894